# Histidine metabolism - Aureliella helgolandensis
KEGG pathway ahel00340
Organism: Aureliella helgolandensis (Prokaryotes > Bacteria > Planctomycetota > Aureliella)
Genes are placed on KEGG's reference pathway by orthology. The organism may not use every step.
Class: Metabolism > Amino acid metabolism

## Histidine biosynthesis, PRPP => histidine (module M00026, partly present)
1. 5-Phospho-alpha-D-ribose 1-diphosphate <=> 1-(5-Phospho-D-ribosyl)-ATP. 1-(5-Phospho-D-ribosyl)-ATP + Diphosphate <=> ATP + 5-Phospho-alpha-D-ribose 1-diphosphate (R01071, EC 2.4.2.17). Catalysed by ATP phosphoribosyltransferase: hisG (Q31a_31410).
2. 1-(5-Phospho-D-ribosyl)-ATP => Phosphoribosyl-AMP. 1-(5-Phospho-D-ribosyl)-ATP + H2O <=> Phosphoribosyl-AMP + Diphosphate (R04035, EC 3.6.1.31). Catalysed by phosphoribosyl-ATP pyrophosphohydrolase: hisE (Q31a_31400), Q31a_54590.
3. Phosphoribosyl-AMP => 5-(5-Phospho-D-ribosylaminoformimino)-1-(5-phosphoribosyl)-imidazole-4-carboxamide. Reaction R04037. No gene is listed for this step.
4. 5-(5-Phospho-D-ribosylaminoformimino)-1-(5-phosphoribosyl)-imidazole-4-carboxamide <=> N-(5'-Phospho-D-1'-ribulosylformimino)-5-amino-1-(5''-phospho-D-ribosyl)-4-imidazolecarboxamide (R04640, EC 5.3.1.16). Catalysed by phosphoribosylformimino-5-aminoimidazole carboxamide ribotide isomerase: hisA (Q31a_10120).
5. N-(5'-Phospho-D-1'-ribulosylformimino)-5-amino-1-(5''-phospho-D-ribosyl)-4-imidazolecarboxamide => D-erythro-1-(Imidazol-4-yl)glycerol 3-phosphate. N-(5'-Phospho-D-1'-ribulosylformimino)-5-amino-1-(5''-phospho-D-ribosyl)-4-imidazolecarboxamide + L-Glutamine <=> D-erythro-1-(Imidazol-4-yl)glycerol 3-phosphate + 1-(5'-Phosphoribosyl)-5-amino-4-imidazolecarboxamide + L-Glutamate (R04558, EC 4.3.2.10). Catalysed by imidazole glycerol-phosphate synthase subunit HisF: hisF (Q31a_09400); imidazole glycerol-phosphate synthase subunit HisH: hisH1 (Q31a_10860).
6. D-erythro-1-(Imidazol-4-yl)glycerol 3-phosphate => 3-(Imidazol-4-yl)-2-oxopropyl phosphate. D-erythro-1-(Imidazol-4-yl)glycerol 3-phosphate <=> 3-(Imidazol-4-yl)-2-oxopropyl phosphate + H2O (R03457, EC 4.2.1.19). Catalysed by imidazoleglycerol-phosphate dehydratase: hisB (Q31a_64170).
7. 3-(Imidazol-4-yl)-2-oxopropyl phosphate <=> L-Histidinol phosphate. L-Histidinol phosphate + 2-Oxoglutarate <=> 3-(Imidazol-4-yl)-2-oxopropyl phosphate + L-Glutamate (R03243, EC 2.6.1.9). Catalysed by histidinol-phosphate aminotransferase: hisC (Q31a_64160).
8. L-Histidinol phosphate => L-Histidinol. L-Histidinol phosphate + H2O <=> L-Histidinol + Orthophosphate (R03013, EC 3.1.3.15). Catalysed by histidinol-phosphatase: hisN (Q31a_60940).
9. L-Histidinol => L-Histidinal. L-Histidinol + NAD+ <=> L-Histidinal + NADH + H+ (R03012, EC 1.1.1.23). Catalysed by histidinol dehydrogenase: hisD (Q31a_64150).
10. L-Histidinal => L-Histidine. L-Histidinal + H2O + NAD+ <=> L-Histidine + NADH + H+ (R01163, EC 1.1.1.23). Catalysed by histidinol dehydrogenase: hisD.

## Further reactions
* L-Histidine => Hercynine. L-Histidine + 3 S-Adenosyl-L-methionine + H+ <=> Hercynine + 3 S-Adenosyl-L-homocysteine (R01169, EC 2.1.1.44). Catalysed by L-histidine Nalpha-methyltransferase: egtD (Q31a_09040).
* Imidazole-4-acetaldehyde => Imidazole-4-acetate. Imidazole-4-acetaldehyde + NAD+ + H2O <=> Imidazole-4-acetate + NADH + H+ (R04065, EC 1.2.1.3). Catalysed by aldehyde dehydrogenase (NAD+): puuC (Q31a_11380), feaB_2 (Q31a_31700).
